# Quorum sensing - Acidianus ambivalens
KEGG pathway aamb02024
Organism: Acidianus ambivalens (Prokaryotes > Archaea > Thermoproteota > Acidianus)
Projected from a reference pathway through KEGG orthologs, so not all of it need apply to this organism.
Class: Cellular Processes > Cellular community - prokaryotes

Genes
D1866_01675: anthranilate synthase component I [K01657; EC 4.1.3.27]
D1866_01670: aminodeoxychorismate/anthranilate synthase component II [K01658; EC 4.1.3.27]
D1866_08610: amino acid permease [K20265]
D1866_01255: AMP-binding protein [K01897; EC 6.2.1.3]
D1866_09330: hypothetical protein [K02035]
D1866_09345: ABC transporter substrate-binding protein [K02035]
D1866_09350: ABC transporter substrate-binding protein [K02035]
D1866_09440: ABC transporter substrate-binding protein [K02035]
D1866_05640: ABC transporter permease subunit [K02033]
D1866_08445: ABC transporter permease subunit [K02033]
D1866_09300: ABC transporter permease subunit [K02033]
D1866_09455: ABC transporter permease subunit [K02033]
D1866_05635: peptide ABC transporter permease [K02034]
D1866_08440: ABC transporter permease subunit [K02034]
D1866_09295: ABC transporter permease subunit [K02034]
D1866_09450: ABC transporter permease subunit [K02034]
D1866_08435: ATP-binding cassette domain-containing protein [K02031]
D1866_09305: ATP-binding cassette domain-containing protein [K02031]
D1866_09445: ATP-binding cassette domain-containing protein [K02031]
secY (D1866_12215): preprotein translocase subunit SecY [K03076]
ftsY (D1866_01370): signal recognition particle-docking protein FtsY [K03110]
D1866_02045: signal recognition particle protein [K03106; EC 3.6.5.4]
D1866_09275: amino acid permease
